MapMan bin: Solute transport > carrier-mediated transport > MFS superfamily > DHA-1 family
Species: Schrenkiella parvula
Database: MapMan bin assignment (PLAZA 5.0)
Identifier: 24.2.2.2
Parent bin: Solute transport > carrier-mediated transport > MFS superfamily
Child terms with annotated genes: Solute transport > carrier-mediated transport > MFS superfamily > DHA-1 family > metal chelator transporter (ZIF/TOM) (3); Solute transport > carrier-mediated transport > MFS superfamily > DHA-1 family > metal chelator transporter (TCR) (3); Solute transport > carrier-mediated transport > MFS superfamily > DHA-1 family > phosphate transporter (PHT5) (3)

Solute transport > carrier-mediated transport > MFS superfamily > DHA-1 family > metal chelator transporter (ZIF/TOM) (3):
Sp6g30270, Sp6g30280, Sp5g17450

Solute transport > carrier-mediated transport > MFS superfamily > DHA-1 family > metal chelator transporter (TCR) (3):
- Sp3g30240
- Sp3g30270
- Sp7g08470

Solute transport > carrier-mediated transport > MFS superfamily > DHA-1 family > phosphate transporter (PHT5) (3):
- Sp7g21080
- Sp6g05640
- Sp2g01570
